Organism: Levilactobacillus suantsaiihabitans. Proteins placed by automatic annotation (unreviewed entries).

Sub-pathway: AMP from ADP
Step 1 of 1: adenylate kinase (EC 2.7.4.3). Genes: adk (EGT51_04120, A0A4Z0JAG1)
  AMP + ATP = 2 ADP [RHEA:12973]

Sub-pathway: AMP from adenine
Step 1 of 1: adenine phosphoribosyltransferase (EC 2.4.2.7). Genes: apt (EGT51_07595, A0A4Z0J7V4)
  AMP + diphosphate = 5-phospho-alpha-D-ribose 1-diphosphate + adenine [RHEA:16609]

Pathway: AMP biosynthesis via salvage pathway (purine metabolism) in Levilactobacillus suantsaiihabitans.
